A KEGG organism pathway
Organism: Chryseobacterium rhizoplanae (Prokaryotes > Bacteria > Bacteroidota > Chryseobacterium)
Projected from a reference pathway through KEGG orthologs, so not all of it need apply to this organism.

[Reaction sequence 1 (genes listed for only part of it)]
(1) Propanoyl-CoA => (S)-Methylmalonyl-CoA. Reaction R01859. No gene is listed for this step.
(2) (S)-Methylmalonyl-CoA <=> (R)-Methylmalonyl-CoA. (R)-Methylmalonyl-CoA <=> (S)-Methylmalonyl-CoA (R02765, EC 5.1.99.1). Catalysed by methylmalonyl-CoA/ethylmalonyl-CoA epimerase: mce (KB553_19775).
(3) (R)-Methylmalonyl-CoA <=> Succinyl-CoA (R00833, EC 5.4.99.2). Catalysed by methylmalonyl-CoA mutase: scpA (KB553_14265), KB553_04605.

[Further reactions]
* L-Leucine <=> 4-Methyl-2-oxopentanoate. L-Leucine + 2-Oxoglutarate <=> 4-Methyl-2-oxopentanoate + L-Glutamate (R01090, EC 2.6.1.42). Catalysed by branched-chain amino acid aminotransferase: KB553_01980, ilvE (KB553_22480).
* 4-Methyl-2-oxopentanoate + Thiamin diphosphate => 3-Methyl-1-hydroxybutyl-ThPP. 4-Methyl-2-oxopentanoate + Thiamin diphosphate <=> 3-Methyl-1-hydroxybutyl-ThPP + CO2 (R07601, EC 1.2.4.4). Catalysed by 2-oxoisovalerate dehydrogenase E1 component: KB553_22675.
* 3-Methyl-1-hydroxybutyl-ThPP + Enzyme N6-(lipoyl)lysine <=> [Dihydrolipoyllysine-residue (2-methylpropanoyl)transferase] S-(3-methylbutanoyl)dihydrolipoyllysine + Thiamin diphosphate (R07602, EC 1.2.4.4). Catalysed by 2-oxoisovalerate dehydrogenase E1 component: KB553_22675.
* Enzyme N6-(dihydrolipoyl)lysine => Enzyme N6-(lipoyl)lysine. Enzyme N6-(dihydrolipoyl)lysine + NAD+ <=> Enzyme N6-(lipoyl)lysine + NADH + H+ (R07618, EC 1.8.1.4). Catalysed by dihydrolipoyl dehydrogenase: lpdA (KB553_05070), lpdA (KB553_06925).
* 3-Methylcrotonyl-CoA => 3-Methylglutaconyl-CoA. ATP + 3-Methylcrotonyl-CoA + HCO3- <=> ADP + Orthophosphate + 3-Methylglutaconyl-CoA (R04138, EC 6.4.1.4). Catalysed by 3-methylcrotonyl-CoA carboxylase beta subunit: KB553_19300.
* (S)-3-Hydroxy-3-methylglutaryl-CoA => Acetoacetate. (S)-3-Hydroxy-3-methylglutaryl-CoA <=> Acetyl-CoA + Acetoacetate (R01360, EC 4.1.3.4). Catalysed by hydroxymethylglutaryl-CoA lyase: KB553_16195.
* 3-Methyl-2-oxobutanoic acid + Thiamin diphosphate => 2-Methyl-1-hydroxypropyl-ThPP. 3-Methyl-2-oxobutanoic acid + Thiamin diphosphate <=> 2-Methyl-1-hydroxypropyl-ThPP + CO2 (R07599, EC 1.2.4.4). Catalysed by 2-oxoisovalerate dehydrogenase E1 component: KB553_22675.
* 2-Methyl-1-hydroxypropyl-ThPP + Enzyme N6-(lipoyl)lysine <=> [Dihydrolipoyllysine-residue (2-methylpropanoyl)transferase] S-(2-methylpropanoyl)dihydrolipoyllysine + Thiamin diphosphate (R07600, EC 1.2.4.4). Catalysed by 2-oxoisovalerate dehydrogenase E1 component: KB553_22675.
* (S)-3-Methyl-2-oxopentanoic acid + Thiamin diphosphate => 2-Methyl-1-hydroxybutyl-ThPP. (S)-3-Methyl-2-oxopentanoic acid + Thiamin diphosphate <=> 2-Methyl-1-hydroxybutyl-ThPP + CO2 (R07603, EC 1.2.4.4). Catalysed by 2-oxoisovalerate dehydrogenase E1 component: KB553_22675.
* Enzyme N6-(lipoyl)lysine + 2-Methyl-1-hydroxybutyl-ThPP => [Dihydrolipoyllysine-residue (2-methylpropanoyl)transferase] S-(2-methylbutanoyl)dihydrolipoyllysine + Thiamin diphosphate. 2-Methyl-1-hydroxybutyl-ThPP + Enzyme N6-(lipoyl)lysine <=> [Dihydrolipoyllysine-residue (2-methylpropanoyl)transferase] S-(2-methylbutanoyl)dihydrolipoyllysine + Thiamin diphosphate (R07604, EC 1.2.4.4). Catalysed by 2-oxoisovalerate dehydrogenase E1 component: KB553_22675.
* (2S,3S)-3-Hydroxy-2-methylbutanoyl-CoA <=> 2-Methylacetoacetyl-CoA. (2S,3S)-3-Hydroxy-2-methylbutanoyl-CoA + NAD+ <=> 2-Methylacetoacetyl-CoA + NADH + H+ (R04203, EC 1.1.1.35). Catalysed by 3-hydroxyacyl-CoA dehydrogenase: KB553_08260.
* 2-Methylacetoacetyl-CoA => Propanoyl-CoA + Acetyl-CoA. Propanoyl-CoA + Acetyl-CoA <=> CoA + 2-Methylacetoacetyl-CoA (R00927, EC 2.3.1.16). Catalysed by acetyl-CoA acyltransferase: KB553_02860.
* Acetyl-CoA <=> Acetoacetyl-CoA. 2 Acetyl-CoA <=> CoA + Acetoacetyl-CoA (R00238, EC 2.3.1.16, 2.3.1.9). Catalysed by acetyl-CoA C-acetyltransferase: KB553_02455, KB553_04540, KB553_16990; acetyl-CoA acyltransferase: KB553_02860.
* Acetyl-CoA + Acetoacetyl-CoA => (S)-3-Hydroxy-3-methylglutaryl-CoA. (S)-3-Hydroxy-3-methylglutaryl-CoA + CoA <=> Acetyl-CoA + H2O + Acetoacetyl-CoA (R01978, EC 2.3.3.10). Catalysed by hydroxymethylglutaryl-CoA synthase: KB553_08565.
* (S)-Methylmalonate semialdehyde => Methylmalonate. (S)-Methylmalonate semialdehyde + NAD+ + H2O <=> Methylmalonate + NADH + H+ (R03869, EC 1.2.1.3). Catalysed by aldehyde dehydrogenase (NAD+): KB553_04760.
* Acetoacetate <=> Acetoacetyl-CoA. Succinyl-CoA + Acetoacetate <=> Succinate + Acetoacetyl-CoA (R00410, EC 2.8.3.5). Catalysed by 3-oxoacid CoA-transferase subunit A: KB553_22940; 3-oxoacid CoA-transferase subunit B: KB553_22950.
* L-Valine <=> 3-Methyl-2-oxobutanoic acid. L-Valine + 2-Oxoglutarate <=> 3-Methyl-2-oxobutanoic acid + L-Glutamate (R01214, EC 2.6.1.42). Catalysed by branched-chain amino acid aminotransferase: KB553_01980, ilvE.
* L-Isoleucine <=> (S)-3-Methyl-2-oxopentanoic acid. L-Isoleucine + 2-Oxoglutarate <=> (S)-3-Methyl-2-oxopentanoic acid + L-Glutamate (R02199, EC 2.6.1.42). Catalysed by branched-chain amino acid aminotransferase: KB553_01980, ilvE.

Name of this pathway: Valine, leucine and isoleucine degradation - Chryseobacterium rhizoplanae
KEGG pathway crhi00280
Class: Metabolism > Amino acid metabolism
